Fatty acid oxidation in Haemonchus contortus (part 2 of 3)
Subsystem of Haecon_GEMv03_fromWorm (haecon-GEM), a genome-scale metabolic model of Haemonchus contortus. It holds 359 reactions and 38 genes.

129. Fatty Acid Beta Oxidation (C16:1->C14:1), Mitochondrial (MAR05188)
   CoA + FAD + H2O + NAD+ + palmitoleoyl-CoA -> acetyl-CoA + FADH2 + H+ + NADH + 7-Tetradecenoyl Coenzyme A  (mitochondria)
   Genes: V3C99_002456 and V3C99_005832 and V3C99_013637
   Evidence: PMID 20195903, 20490924, 17143551

130. Fatty Acid Beta Oxidation (C14:1->C12:1), Mitochondrial (MAR05111)
   CoA + FAD + H2O + NAD+ + 7-Tetradecenoyl Coenzyme A -> acetyl-CoA + FADH2 + H+ + NADH + 5-Dodecenoyl Coenzyme A  (mitochondria)
   Genes: V3C99_002456 and V3C99_005832 and V3C99_013637
   Evidence: PMID 20195903, 20490924, 17143551

131. Fatty Acid Beta Oxidation (C12:1->C10:1), Mitochondrial (MAR05044)
   CoA + FAD + H2O + NAD+ + 5-Dodecenoyl Coenzyme A -> acetyl-CoA + FADH2 + H+ + NADH + trans-3-decenoyl-CoA  (mitochondria)
   Genes: V3C99_000507 and V3C99_004001 and V3C99_018939
   Evidence: PMID 20195903, 20490924, 17143551

132. Fatty Acid Beta Oxidation (C14:1->C14:1Oh), Mitochondrial (MAR05120)
   FAD + H2O + 7-Tetradecenoyl Coenzyme A -> FADH2 + 3-Hydroxy Tetradecenoyl-7 Coenzyme A  (mitochondria)
   Genes: V3C99_005832 and V3C99_013637
   Evidence: PMID 21281499

133. Transport of 3-Hydroxytetradecenoyl Coenzyme A from Mitochondria into Cytosol (MAR04566)
   3-Hydroxy Tetradecenoyl-7 Coenzyme A [mitochondria] <-> 3-Hydroxy Tetradecenoyl-7 Coenzyme A [cytosol]
   Genes: V3C99_005162
   Evidence: PMID 20511713, 11859412, 16908521, 8001684

134. Production of 3-Hydroxyhexadecenoylcoa (MAR05190)
   FAD + H2O + palmitoleoyl-CoA -> FADH2 + 3-Hydroxyhexadecenoyl Coenzyme A  (mitochondria)
   Genes: V3C99_005832 and V3C99_013637
   Evidence: PMID 9510849, 10657369

135. Transport of 3-Hydroxyhexadecenoylcoa from Mitochondria into the Cytosol (MAR06493)
   3-Hydroxyhexadecenoyl Coenzyme A [mitochondria] <-> 3-Hydroxyhexadecenoyl Coenzyme A [cytosol]
   Genes: V3C99_005162
   Evidence: PMID 20511713, 11859412, 16908521, 8001684

136. 3-Hydroxyacyl Coenzyme A Dehydrogenase (MAR02492), EC 1.1.1.35
   NAD+ + (3S)-3-hydroxylinoleoyl-CoA <-> H+ + NADH + 3-oxolinoleoyl-CoA  (cytosol)
   Evidence: PMID 7846063

137. Long-Chain-Fatty-Acid- Coenzyme A Ligase (MAR02786), EC 6.2.1.3
   ATP + CoA + linoleate -> AMP + linoleoyl-CoA + PPi  (mitochondria)
   Genes: V3C99_008910 or V3C99_019229
   Evidence: PMID 10479480, 10675551, 11707336, 9784915

138. Fatty Acid Beta Oxidation (C18:2->C16:2), Mitochondrial (MAR05356)
   CoA + FAD + H2O + linoleoyl-CoA + NAD+ -> acetyl-CoA + FADH2 + H+ + NADH + 7,10-Hexadecadienoyl Coenzyme A  (mitochondria)
   Genes: V3C99_002456 and V3C99_005832 and V3C99_013637
   Note: Harpers illustrated Biochemistry (2009) 28th edition page 242, ISBN:9781282335806

139. Fatty Acid Beta Oxidation (C16:2->C14:2), Mitochondrial (MAR05191)
   CoA + FAD + H2O + NAD+ + 7,10-Hexadecadienoyl Coenzyme A -> acetyl-CoA + FADH2 + H+ + NADH + 5,8-Tetradecadienoyl Coenzyme A  (mitochondria)
   Genes: V3C99_002456 and V3C99_005832 and V3C99_013637
   Evidence: PMID 20195903, 20490924, 17143551

140. Fatty Acid Beta Oxidation (C14:2->C12:2), Mitochondrial (MAR05123)
   CoA + FAD + H2O + NAD+ + 5,8-Tetradecadienoyl Coenzyme A -> acetyl-CoA + FADH2 + H+ + NADH + 3,6-Dodecadienoyl Coenzyme A  (mitochondria)
   Genes: V3C99_002456 and V3C99_005832 and V3C99_013637
   Evidence: PMID 20195903, 20490924, 17143551

141. Fatty Acid Beta Oxidation (C18:2->C18:2Oh), Mitochondrial (MAR05357)
   FAD + H2O + linoleoyl-CoA -> FADH2 + 3-Hydroxyoctadecadienoyl Coenzyme A  (mitochondria)
   Genes: V3C99_005832 and V3C99_013637
   Evidence: PMID 9510849

142. Transport of 3-Hydroxyoctadecadienoyl Coenzyme A from Mitochondria into Cytosol (MAR06688)
   3-Hydroxyoctadecadienoyl Coenzyme A [mitochondria] <-> 3-Hydroxyoctadecadienoyl Coenzyme A [cytosol]
   Genes: V3C99_005162
   Evidence: PMID 20511713, 11859412, 16908521, 8001684

143. Long-Chain-Fatty-Acid- Coenzyme A Ligase (MAR02802), EC 6.2.1.3
   ATP + CoA + linoleate -> AMP + linoleoyl-CoA + PPi  (peroxisome)
   Genes: V3C99_008910 or V3C99_019229
   Evidence: PMID 10479480, 10675551, 11707336, 9784915

144. Palmitoyl Coenzyme A:L-Carnitine O-Palmitoyltransferase (MAR02122), EC 2.3.1.21
   L-carnitine + linoleoyl-CoA -> CoA + linoleic-carnitine  (peroxisome)
   Genes: V3C99_010763
   Evidence: PMID 1735445, 1988962, 2355017, 6361812, 7892212

145. 3-Hydroxyacyl Coenzyme A Dehydrogenase (MAR02820), EC 1.1.1.35
   NAD+ + (3S)-3-hydroxy-cis,cis-palmito-7,10-dienoyl-CoA <-> H+ + NADH + 3-oxo-cis,cis-7,10-hexadecadienoyl-CoA  (cytosol)
   Evidence: PMID 10407780, 7775433

146. 3-Hydroxyacyl Coenzyme A Dehydrogenase (MAR02826), EC 1.1.1.35
   NAD+ + 3(S)-hydroxy-(5Z,8Z)-tetradecadienoyl-CoA <-> H+ + NADH + 3-oxo-cis,cis-5,8-tetradecadienoyl-CoA  (cytosol)
   Evidence: PMID 11451959

147. 3-Hydroxyacyl Coenzyme A Dehydrogenase (MAR02828), EC 1.1.1.35
   NAD+ + (3S)-3-hydroxydodec-cis-6-enoyl-CoA <-> H+ + NADH + 3-oxolaur-6-cis-enoyl-CoA  (cytosol)
   Evidence: PMID 11451959

148. 3-Hydroxyacyl Coenzyme A Dehydrogenase (MAR03266), EC 1.1.1.35
   NAD+ + (S)-3-hydroxypalmitoleoyl-CoA <-> H+ + NADH + 3-oxopalmitoleoyl-CoA  (cytosol)
   Evidence: PMID 11427448, 7923814, 8319713, 9920399

149. 3-Hydroxyacyl Coenzyme A Dehydrogenase (MAR03267), EC 1.1.1.35
   NAD+ + cis-(3S)-hydroxytetradec-7-enoyl-CoA <-> H+ + NADH + 3-oxomyrist-7-enoyl-CoA  (cytosol)
   Evidence: PMID 11427448, 7923814, 8319713, 9920399

150. 3-Hydroxyacyl Coenzyme A Dehydrogenase (MAR03268), EC 1.1.1.35
   NAD+ + 3(S)-3-Hydroxydodecen-(5Z)-Oyl Coenzyme A <-> H+ + NADH + 3-Oxolaur-Cis-5-Enoyl Coenzyme A  (cytosol)
   Evidence: PMID 11427448

151. Long-Chain-Fatty-Acid- Coenzyme A Ligase (MAR03273), EC 6.2.1.3
   ATP + CoA + palmitolate -> AMP + palmitoleoyl-CoA + PPi  (mitochondria)
   Genes: V3C99_008910 or V3C99_019229
   Evidence: PMID 10479480, 9784915

152. Long-Chain-Fatty-Acid- Coenzyme A Ligase (MAR03274), EC 6.2.1.3
   ATP + CoA + palmitolate -> AMP + palmitoleoyl-CoA + PPi  (peroxisome)
   Genes: V3C99_008910 or V3C99_019229
   Evidence: PMID 10479480, 9784915

153. MAR03291, EC 1.3.99.3
   FADH2 + Trans,Cis-Dodeca-2,5-Dienoyl Coenzyme A <-> (5Z)-dodecenoyl-CoA + FAD  (mitochondria)
   Genes: V3C99_009513 or V3C99_009514 or V3C99_014903 or V3C99_014905
   Evidence: PMID 1047780, 11135616, 8973539

154. MAR03295, EC 1.3.99.3
   FADH2 + Trans,Cis-Dodeca-2,5-Dienoyl Coenzyme A <-> (5Z)-dodecenoyl-CoA + FAD  (peroxisome)
   Genes: V3C99_007326 or V3C99_009513 or V3C99_009514
   Evidence: PMID 1047780, 11135616, 8973539

155. Enoyl Coenzyme A Hydratase (MAR03297), EC 4.2.1.17
   H2O + Trans,Cis-Dodeca-2,5-Dienoyl Coenzyme A <-> 3(S)-3-Hydroxydodecen-(5Z)-Oyl Coenzyme A  (mitochondria)
   Genes: V3C99_002456 or V3C99_004001 or V3C99_005832 or V3C99_013974
   Evidence: PMID 10407780, 7923814, 9568246, 9920399

156. 3-Hydroxyacyl Coenzyme A Dehydrogenase (MAR03269), EC 1.1.1.35
   NAD+ + 3(S)-3-Hydroxydodecen-(5Z)-Oyl Coenzyme A <-> H+ + NADH + 3-Oxolaur-Cis-5-Enoyl Coenzyme A  (mitochondria)
   Genes: V3C99_002456 or V3C99_005832 or V3C99_009075 or V3C99_011642 or V3C99_013974 or V3C99_018939
   Evidence: PMID 11427448

157. Enoyl Coenzyme A Hydratase (MAR03299), EC 4.2.1.17
   H2O + Trans,Cis-Dodeca-2,5-Dienoyl Coenzyme A <-> 3(S)-3-Hydroxydodecen-(5Z)-Oyl Coenzyme A  (peroxisome)
   Genes: V3C99_013974
   Evidence: PMID 10407780, 7923814, 9568246, 9920399

158. 3-Hydroxyacyl Coenzyme A Dehydrogenase (MAR03270), EC 1.1.1.35
   NAD+ + 3(S)-3-Hydroxydodecen-(5Z)-Oyl Coenzyme A <-> H+ + NADH + 3-Oxolaur-Cis-5-Enoyl Coenzyme A  (peroxisome)
   Genes: V3C99_011642 or V3C99_013974
   Evidence: PMID 11427448

159. Acyl Coenzyme A Oxidase (MAR03366), EC 1.3.3.6
   arachidonyl-CoA + O2 -> 2-trans-cis,cis,cis,cis-4,8,11,14-eicosapentaenoyl-CoA + H2O2  (mitochondria)
   Genes: V3C99_009513 or V3C99_009514
   Evidence: PMID 10407780, 7775433

160. Acyl Coenzyme A Oxidase (MAR03371), EC 1.3.3.6
   cis,cis-myristo-5,8-dienoyl-CoA + O2 -> H2O2 + trans-2-cis,cis-5,8-tetradecatrienoyl-CoA  (mitochondria)
   Genes: V3C99_009513 or V3C99_009514
   Evidence: PMID 10407780, 7775433

161. Dodecenoyl Coenzyme A Isomerase (MAR03374), EC 5.3.3.8
   trans-2-cis,cis-5,8-tetradecatrienoyl-CoA <-> (3E,5Z,8Z)-Tetradecatrienoyl Coenzyme A  (mitochondria)
   Genes: V3C99_013502 or V3C99_013974
   Evidence: PMID 10407780, 7775433

162. MAR03376, EC 2.3.1.16
   (3E,5Z,8Z)-Tetradecatrienoyl Coenzyme A <-> Trans-2-Cis,Cis-4,8-Tetradecatrienoyl Coenzyme A  (mitochondria)
   Genes: V3C99_011883
   Evidence: PMID 10407780, 7775433

163. 2,4-Dienoyl Coenzyme A Reductase (NADPH) (MAR03377), EC 1.3.1.34
   H+ + NADPH + Trans-2-Cis,Cis-4,8-Tetradecatrienoyl Coenzyme A <-> NADP+ + Trans-3-Cis-8-Tetradecadienoyl Coenzyme A  (mitochondria)
   Genes: V3C99_011015
   Evidence: PMID 10407780, 7775433

164. Dodecenoyl Coenzyme A Isomerase (MAR03378), EC 5.3.3.8
   Trans-2-Cis-8-Tetradecadienoyl Coenzyme A <-> Trans-3-Cis-8-Tetradecadienoyl Coenzyme A  (mitochondria)
   Genes: V3C99_013502 or V3C99_013974
   Evidence: PMID 10407780, 7775433

165. Enoyl Coenzyme A Hydratase (MAR03379), EC 4.2.1.17
   H2O + Trans-2-Cis-8-Tetradecadienoyl Coenzyme A <-> (3S)-3-Hydroxy-Cis-8-Tetradecenoyl Coenzyme A  (mitochondria)
   Genes: V3C99_002456 or V3C99_004001 or V3C99_005832 or V3C99_013974
   Evidence: PMID 10407780, 7775433

166. 3-Hydroxyacyl Coenzyme A Dehydrogenase (MAR03380), EC 1.1.1.35
   NAD+ + (3S)-3-Hydroxy-Cis-8-Tetradecenoyl Coenzyme A <-> H+ + NADH + 3-Oxo-Cis-8-Tetradecenoyl Coenzyme A  (mitochondria)
   Genes: V3C99_009075 or V3C99_011642 or V3C99_013974 or V3C99_018939
   Evidence: PMID 10407780, 7775433

167. Phytanoyl Coenzyme A Dioxygenase (MAR03384), EC 1.14.11.18
   AKG + O2 + 3(S)-Phytanoyl Coenzyme A -> CO2 + succinate + 3(S)-2-Hydroxyphytanoyl Coenzyme A  (peroxisome)
   Genes: V3C99_008294
   Evidence: PMID 8954107

168. MAR03385, EC 1.2.1.3
   3(S)-2-Hydroxyphytanoyl Coenzyme A <-> 2(S)-pristanal + formyl-CoA  (peroxisome)
   Genes: V3C99_011030
   Evidence: PMID 10468558

169. Long-Chain-Aldehyde Dehydrogenase (MAR03386), EC 1.2.1.48
   2(S)-pristanal + H2O + NAD+ <-> 2 H+ + NADH + pristanic acid  (peroxisome)
   Genes: V3C99_008294
   Evidence: PMID 11356164, 9662422

170. Long-Chain-Fatty-Acid- Coenzyme A Ligase (MAR03387), EC 6.2.1.3
   ATP + CoA + pristanic acid -> (2S)-pristanoyl-CoA + AMP + PPi  (peroxisome)
   Genes: V3C99_008910 or V3C99_019229
   Evidence: PMID 11060359, 11356164

171. Phytanate- Coenzyme A Ligase (MAR03388), EC 6.2.1.24
   ATP + CoA + phytanic acid -> AMP + PPi + 3(S)-Phytanoyl Coenzyme A  (cytosol)
   Evidence: PMID 11356164

172. MAR03399, EC 3.3.2.9
   (6Z,9Z,12Z,15Z)-octadecatetraenoyl-CoA + H+ + malonyl-CoA -> CO2 + CoA + 3-keto-eicosa-8,11,14,17-all-cis-tetraenoyl-CoA  (endoplasmic reticulum)
   Genes: V3C99_007688
   Evidence: PMID 10970790

173. MAR03404, EC 1.2.1.48
   (5Z,8Z,11Z,14Z,17Z)-eicosapentaenoyl-CoA + H+ + malonyl-CoA -> CO2 + CoA + 3-oxo-docosa-7,10,13,16,19-all-cis-pentaenoyl-CoA  (endoplasmic reticulum)
   Genes: V3C99_007688
   Evidence: PMID 10970790

174. MAR03415, EC 1.1.1.35
   (7Z,10Z,13Z,16Z,19Z)-docosapentaenoyl-CoA + H+ + malonyl-CoA -> CO2 + CoA + 3-oxo-all-cis-6,9,12,15,18-tetracosapentaenoyl-CoA  (endoplasmic reticulum)
   Genes: V3C99_007688
   Evidence: PMID 10970790

175. MAR03437
   (4Z,7Z,10Z,13Z,16Z,19Z)-docosahexaenoyl-CoA + 3 H+ + NADPH <-> (7Z,10Z,13Z,16Z)-docosatetraenoyl-CoA + NADP+  (cytosol)
   Evidence: PMID 10970790

176. MAR03439
   (7Z,10Z,13Z,16Z)-docosatetraenoyl-CoA + malonyl-CoA -> CO2 + CoA + H+ + 3-oxo-all-cis-6,9,12,15,18-tetracosapentaenoyl-CoA  (cytosol)
   Genes: V3C99_007688
   Evidence: PMID 10970790

177. MAR03440, EC 1.1.1.50
   (7Z,10Z,13Z,16Z)-docosatetraenoyl-CoA + malonyl-CoA -> CO2 + CoA + H+ + 3-oxo-all-cis-6,9,12,15,18-tetracosapentaenoyl-CoA  (endoplasmic reticulum)
   Genes: V3C99_007688
   Evidence: PMID 10970790

178. MAR03443, EC 1.1.1.145
   arachidonyl-CoA + H+ + malonyl-CoA -> CO2 + CoA + 3-oxo-docosa-7,10,13,16-all-cis-tetraenoyl-CoA  (endoplasmic reticulum)
   Genes: V3C99_007688
   Evidence: PMID 10970790

179. MAR03485
   H+ + linoleoyl-CoA + malonyl-CoA -> CO2 + CoA + 3-oxoeicosa-cis,cis-11,14-dienoyl-CoA  (endoplasmic reticulum)
   Genes: V3C99_007688
   Evidence: PMID 10970790

180. MAR03494
   dihomo-gamma-linolenoyl-CoA + H+ + malonyl-CoA -> CO2 + CoA + 3-oxo-docosa-cis,cis,cis-10,13,16-trienoyl-CoA  (endoplasmic reticulum)
   Genes: V3C99_007688
   Evidence: PMID 10970790

181. MAR03500
   (8Z,11Z,14Z,17Z)-eicosatetraenoyl-CoA + H+ + malonyl-CoA -> CO2 + CoA + 3-oxo-docosa-10,13,16,19-all-cis-tetraenoyl-CoA  (endoplasmic reticulum)
   Genes: V3C99_007688
   Evidence: PMID 10970790

182. MAR03516
   10,13,16,19-docosatetraenoyl-CoA + H+ + malonyl-CoA -> CO2 + CoA + 3-oxo-tetracosa-12,15,18,21-all-cis-tetraenoyl-CoA  (endoplasmic reticulum)
   Genes: V3C99_007688
   Evidence: PMID 10970790

183. Enoyl Coenzyme A Hydratase (MAR03756), EC 4.2.1.17
   3alpha,7alpha,12alpha-trihydroxy-5beta-cholest-24-enoyl-CoA + H2O <-> 24(R),25(R)-Varanoyl Coenzyme A  (peroxisome)
   Genes: V3C99_013974
   Evidence: PMID 10709654

184. 3-Hydroxyacyl Coenzyme A Dehydrogenase (MAR03764), EC 1.1.1.35
   NAD+ + 24(R),25(R)-Varanoyl Coenzyme A <-> 3alpha,7alpha,12alpha-trihydroxy-5beta-24-oxocholestanoyl-CoA + H+ + NADH  (peroxisome)
   Genes: V3C99_011642 or V3C99_013974
   Evidence: PMID 10709654

185. 3-Hydroxyacyl Coenzyme A Dehydrogenase (MAR03758), EC 1.1.1.35
   NAD+ + 24(R),25(R)-Varanoyl Coenzyme A <-> H+ + NADH + 24-Oxo-25(R)-Trihydroxycoprostanoyl Coenzyme A  (cytosol)
   Evidence: PMID 10709654

186. Acyl Coenzyme A Oxidase (MAR04001), EC 1.3.3.6
   FAD + Cis-6-Dodecenoyl Coenzyme A -> FADH2 + trans,cis-lauro-2,6-dienoyl-CoA  (peroxisome)
   Genes: V3C99_007326 or V3C99_009513 or V3C99_009514
   Evidence: PMID 11356164, 7775433

187. 3-Hydroxyacyl Coenzyme A Dehydrogenase (MAR04005), EC 1.1.1.35
   H+ + NADPH + 2-trans-4-cis-decadienoyl-CoA <-> NADP+ + trans-3-decenoyl-CoA  (cytosol)
   Genes: V3C99_009075
   Evidence: PMID 11356164, 7775433

188. Transport of 2-Methylcrotonoyl Coenzyme A into Cytosol (MAR04438)
   tiglyl-CoA [mitochondria] <-> tiglyl-CoA [cytosol]
   Genes: V3C99_005162
   Evidence: PMID 20511713, 11859412, 16908521, 8001684

189. Transport of (R)-3-Hydroxybutanoyl Coenzyme A into Cytosol (MAR04439)
   (R)-3-hydroxybutanoyl-CoA [mitochondria] <-> (R)-3-hydroxybutanoyl-CoA [cytosol]
   Genes: V3C99_005162
   Evidence: PMID 20511713, 11859412, 16908521, 8001684

190. Transport of Decanoate (N-C10:0) into the E.R. by Diffusion (MAR04783)
   decanoic acid [cytosol] <-> decanoic acid [endoplasmic reticulum]
   Evidence: PMID 20086080, 16829065, 19801636, 10446294

191. Absorption Or Uptake of 13-Docosenoic Acid into Cells (MAR04805)
   ATP [cytosol] + cis-erucic acid [extracellular] + CoA [cytosol] -> AMP [cytosol] + PPi [cytosol] + 13-Docosenoyl Coenzyme A [cytosol]
   Genes: V3C99_008969 or V3C99_009717
   Evidence: PMID 16868315, 17901542, 16357361, 17495600

192. Transport of Docosanoic Acid by Diffusion (MAR04807)
   behenic acid [cytosol] <-> behenic acid [endoplasmic reticulum]
   Evidence: PMID 10331655, 11478365

193. Transport of Docosanedioic Acid by Diffusion (MAR04809)
   Docosanedioicacid [endoplasmic reticulum] <-> Docosanedioicacid [cytosol]
   Evidence: PMID 10331655, 11478366

194. Excretion of Docosanedioic Acid (MAR04813)
   Docosanedioicacid [cytosol] <-> Docosanedioicacid [extracellular]
   Evidence: PMID 15716582

195. Fatty Acid Beta Oxidation (C10:1->C8:0), Peroxisomal (MAR04968)
   (2E)-decenoyl-CoA + CoA + H2O + NAD+ -> acetyl-CoA + H+ + NADH + octanoyl-CoA  (peroxisome)
   Genes: V3C99_011642 and V3C99_013974
   Evidence: PMID 20558530

196. Fatty Acid Beta Oxidation (C10:2->C8:1), Mitochondrial (MAR04984)
   CoA + H2O + NAD+ + 2,7-Decadienoyl Coenzyme A -> acetyl-CoA + H+ + NADH + 5-Octenoyl Coenzyme A  (mitochondria)
   Genes: V3C99_000507 and V3C99_004001 and V3C99_018939
   Evidence: PMID 20195903, 20490924, 17143551

197. Fatty Acid Beta Oxidation (C8:1->C6:1), Mitochondrial (MAR06320)
   CoA + FAD + H2O + NAD+ + 5-Octenoyl Coenzyme A -> acetyl-CoA + FADH2 + H+ + NADH + 3-Hexenoyl Coenzyme A  (mitochondria)
   Genes: V3C99_000507 and V3C99_004001 and V3C99_018939
   Evidence: PMID 20195903, 20490924, 17143551

198. Isomerization (C10:2), Peroxisomal (MAR04991)
   3,7-Decadienoyl Coenzyme A -> 2,7-Decadienoyl Coenzyme A  (peroxisome)
   Genes: V3C99_013502 or V3C99_013974
   Evidence: PMID 1495956, 2303409, 10419495, 3582650

199. Fatty Acid Beta Oxidation (C10:2->C8:1), Peroxisomal (MAR04987)
   CoA + H2O + NAD+ + 2,7-Decadienoyl Coenzyme A -> acetyl-CoA + H+ + NADH + 5-Octenoyl Coenzyme A  (peroxisome)
   Genes: V3C99_011642 and V3C99_013974
   Evidence: PMID 20558530

200. Fatty Acid Beta Oxidation (C8:1->C6:1), Peroxisomal (MAR06322)
   CoA + FAD + H2O + NAD+ + 5-Octenoyl Coenzyme A -> acetyl-CoA + FADH2 + H+ + NADH + 3-Hexenoyl Coenzyme A  (peroxisome)
   Genes: (V3C99_009513 or V3C99_009514) and V3C99_011642 and V3C99_013974
   Evidence: PMID 20558530

201. Isomerization (C6:1), Peroxisomal (MAR06282)
   3-Hexenoyl Coenzyme A -> (2E)-hexenoyl-CoA  (peroxisome)
   Genes: V3C99_013502 or V3C99_013974
   Evidence: PMID 1495956, 2303409, 10419495, 3582650

202. Fatty Acid Beta Oxidation (C6:1->C4:0), Peroxisomal (MAR06280)
   (2E)-hexenoyl-CoA + CoA + H2O + NAD+ -> acetyl-CoA + butyryl-CoA + H+ + NADH  (peroxisome)
   Genes: V3C99_011642 and V3C99_013974
   Evidence: PMID 20064629

203. Fatty Acid Beta Oxidation (C10:3->C10:2), Mitochondrial (MAR05001)
   H+ + NADPH + 2,4,7-Decatrienoyl Coenzyme A -> NADP+ + 3,7-Decadienoyl Coenzyme A  (mitochondria)
   Genes: V3C99_011015
   Evidence: PMID 7818482

204. Fatty Acid Beta Xoidation (C12:1->C10), Peroxisomal (MAR05069)
   (2E)-dodecenoyl-CoA + CoA + H2O + NAD+ -> acetyl-CoA + decanoyl-CoA + H+ + NADH  (peroxisome)
   Genes: V3C99_011642 and V3C99_013974
   Evidence: PMID 10709653, 11296696, 11330072, 16766224

205. Fatty Acid Beta Oxidation (C12:2->C10:1), Mitochondrial (MAR05072)
   CoA + H2O + NAD+ + 2,6-Dodecadienoyl Coenzyme A -> 4-cis-decenoyl-CoA + acetyl-CoA + H+ + NADH  (mitochondria)
   Genes: V3C99_000507 and V3C99_004001 and V3C99_018939
   Evidence: PMID 20195903, 20490924, 17143551

206. Acyl Coenzyme A Oxidase (MAR04003), EC 1.3.3.6
   4-cis-decenoyl-CoA + O2 -> 2-trans-4-cis-decadienoyl-CoA + H2O2  (mitochondria)
   Genes: V3C99_009513 or V3C99_009514
   Evidence: PMID 11356164, 7775433

207. Reduction (C10:2->C10:1), Mitochondrial (MAR04970)
   2-trans-4-cis-decadienoyl-CoA + H+ + NADPH -> NADP+ + trans-3-decenoyl-CoA  (mitochondria)
   Genes: V3C99_011015
   Evidence: PMID 7818482

208. Fatty Acid Beta Oxidation (C12:3->C10:2), Mitochondrial (MAR05083)
   CoA + H2O + NAD+ + 2,6,9-Dodecatrienoyl Coenzyme A -> acetyl-CoA + H+ + NADH + 4,7-Decadienoyl Coenzyme A  (mitochondria)
   Genes: V3C99_000507 and V3C99_004001 and V3C99_018939
   Evidence: PMID 20195903, 20490924, 17143551

209. Fatty Acid Beta Oxidation (C15Br->C13Br), Peroxisomal (MAR05184)
   CoA + FAD + H2O + NAD+ + Pristanoyl Coenzyme A -> 4,8,12-trimethyltridecanoyl-CoA + FADH2 + H+ + NADH + propanoyl-CoA  (peroxisome)
   Genes: V3C99_007326 and V3C99_011642 and V3C99_013974
   Evidence: PMID 11591435

210. Fatty Acid Beta Oxidation (C13Br->C11Br), Peroxisomal (MAR05108)
   4,8,12-trimethyltridecanoyl-CoA + CoA + FAD + H2O + NAD+ -> acetyl-CoA + FADH2 + H+ + NADH + 2,6,10-Trimethyl Undecanoyl Coenzyme A  (peroxisome)
   Genes: V3C99_007326 and V3C99_011642 and V3C99_013974
   Evidence: PMID 11591435

211. Fatty Acid Beta Oxidation (C11Br->C9Br), Peroxisomal (MAR05028)
   CoA + FAD + H2O + NAD+ + 2,6,10-Trimethyl Undecanoyl Coenzyme A -> FADH2 + H+ + NADH + propanoyl-CoA + 4,8-Dimethylnonanoyl Coenzyme A  (peroxisome)
   Genes: V3C99_007326 and V3C99_011642 and V3C99_013974
   Evidence: PMID 11591435

212. Fatty Acid Alpha Oxidation (2-Hydroxyphytanoyl Coenzyme A) (NADP), Peroxisomal (MAR05186)
   2-hydroxyphytanoyl-CoA + H2O + NADP+ -> formyl-CoA + 2 H+ + NADPH + pristanic acid  (peroxisome)
   Genes: V3C99_011030 and V3C99_016653
   Evidence: PMID 11356164, 8144536

213. Fatty Acid Alpha Oxidation (2-Hydroxyphytanoyl Coenzyme A) (NAD), Peroxisomal (MAR05187)
   2-hydroxyphytanoyl-CoA + H2O + NAD+ -> formyl-CoA + 2 H+ + NADH + pristanic acid  (peroxisome)
   Genes: V3C99_011030 and V3C99_016653
   Evidence: PMID 11591435

214. Fatty Acid Beta Oxidation (C16:3->C14:2), Mitochondrial (MAR05208)
   CoA + H2O + NAD+ + 2,7,10-Hexadecatrienoyl Coenzyme A -> acetyl-CoA + H+ + NADH + 5,8-Tetradecadienoyl Coenzyme A  (mitochondria)
   Genes: V3C99_002456 and V3C99_005832
   Evidence: PMID 20195903, 20490924, 17143551

215. Isomerization (C16:3), Peroxisomal (MAR05235)
   3,7,10-Hexadecatrienoyl Coenzyme A -> 2,7,10-Hexadecatrienoyl Coenzyme A  (peroxisome)
   Genes: V3C99_013502 or V3C99_013974
   Evidence: PMID 1495956, 2303409, 10419495, 3582650

216. Fatty Acid Beta Oxidation (C16:3->C14:2), Peroxisomal (MAR05193)
   CoA + H2O + NAD+ + 2,7,10-Hexadecatrienoyl Coenzyme A -> acetyl-CoA + H+ + NADH + 5,8-Tetradecadienoyl Coenzyme A  (peroxisome)
   Genes: V3C99_011642 and V3C99_013974
   Evidence: PMID 20558530

217. Fatty Acid Beta Oxidation (C14:2->C12:2), Peroxisomal (MAR05175)
   CoA + FAD + H2O + NAD+ + 5,8-Tetradecadienoyl Coenzyme A -> acetyl-CoA + FADH2 + H+ + NADH + 3,6-Dodecadienoyl Coenzyme A  (peroxisome)
   Genes: (V3C99_009513 or V3C99_009514) and V3C99_011642 and V3C99_013974
   Evidence: PMID 20558530

218. Isomerization (C12:2), Peroxisomal (MAR05081)
   3,6-Dodecadienoyl Coenzyme A -> 2,6-Dodecadienoyl Coenzyme A  (peroxisome)
   Genes: V3C99_013502 or V3C99_013974
   Evidence: PMID 1495956, 2303409, 10419495, 3582650

219. Fatty Acid Beta Oxidation (C12:2->C10:1), Peroxisomal (MAR06483)
   CoA + H2O + NAD+ + 2,6-Dodecadienoyl Coenzyme A -> 4-cis-decenoyl-CoA + acetyl-CoA + H+ + NADH  (peroxisome)
   Genes: V3C99_011642 and V3C99_013974
   Evidence: PMID 20558530

220. MAR02818, EC 1.3.99.13
   4-cis-decenoyl-CoA + FAD -> 2-trans-4-cis-decadienoyl-CoA + FADH2  (peroxisome)
   Genes: V3C99_007326 or V3C99_009513 or V3C99_009514
   Evidence: PMID 10407780, 11356167, 8973539, 18536048, 17458872

221. Fatty Acid Beta Oxidation (C16:4->C14:3), Mitochondrial (MAR05242)
   CoA + H2O + NAD+ + 2,7,10,13-Hexadecatetraenoyl Coenzyme A -> acetyl-CoA + H+ + NADH + 5,8,11-Tetradecatrienoyl Coenzyme A  (mitochondria)
   Genes: V3C99_002456 and V3C99_005832
   Evidence: PMID 20195903, 20490924, 17143551

222. Fatty Acid Beta Oxidation (C14:3->C12:3), Mitochondrial (MAR05177)
   CoA + FAD + H2O + NAD+ + 5,8,11-Tetradecatrienoyl Coenzyme A -> acetyl-CoA + FADH2 + H+ + NADH + 3,6,9-Dodecatrienoyl Coenzyme A  (mitochondria)
   Genes: V3C99_002456 and V3C99_005832 and V3C99_013637
   Evidence: PMID 20195903, 20490924, 17143551

223. Isomerization (C16:4), Peroxisomal (MAR05309)
   3,7,10,13-Hexadecatetraenoyl Coenzyme A -> 2,7,10,13-Hexadecatetraenoyl Coenzyme A  (peroxisome)
   Genes: V3C99_013502 or V3C99_013974
   Evidence: PMID 1495956, 2303409, 10419495, 3582650

224. Fatty Acid Beta Oxidation (C16:4->C14:3), Peroxisomal (MAR05256)
   CoA + H2O + NAD+ + 2,7,10,13-Hexadecatetraenoyl Coenzyme A -> acetyl-CoA + H+ + NADH + 5,8,11-Tetradecatrienoyl Coenzyme A  (peroxisome)
   Genes: V3C99_011642 and V3C99_013974
   Evidence: PMID 7876265, 20558530

225. Fatty Acid Beta Oxidation (C14:3->C12:3), Peroxisomal (MAR05178)
   CoA + FAD + H2O + NAD+ + 5,8,11-Tetradecatrienoyl Coenzyme A -> acetyl-CoA + FADH2 + H+ + NADH + 3,6,9-Dodecatrienoyl Coenzyme A  (peroxisome)
   Genes: (V3C99_009513 or V3C99_009514) and V3C99_011642 and V3C99_013974
   Evidence: PMID 20558530

226. Isomerization (C12:3), Peroxisomal (MAR05093)
   3,6,9-Dodecatrienoyl Coenzyme A -> 2,6,9-Dodecatrienoyl Coenzyme A  (peroxisome)
   Genes: V3C99_013502 or V3C99_013974
   Evidence: PMID 1495956, 2303409, 10419495, 3582650

227. Fatty Acid Beta Oxidation (C12:3->C10:2), Peroxisomal (MAR05086)
   CoA + H2O + NAD+ + 2,6,9-Dodecatrienoyl Coenzyme A -> acetyl-CoA + H+ + NADH + 4,7-Decadienoyl Coenzyme A  (peroxisome)
   Genes: V3C99_011642 and V3C99_013974
   Evidence: PMID 20558530, 20064629

228. Fatty Acid Beta Oxidation (C10:2->C10:3), Peroxisomal (MAR04981)
   FAD + 4,7-Decadienoyl Coenzyme A -> FADH2 + 2,4,7-Decatrienoyl Coenzyme A  (peroxisome)
   Genes: V3C99_009513 or V3C99_009514
   Evidence: PMID 18536048, 17458872

229. Fatty Acid Beta Oxidation (C16->C14), Mitochondrial (MAR05325)
   CoA + FAD + H2O + NAD+ + palmitoyl-CoA -> acetyl-CoA + FADH2 + H+ + myristoyl-CoA + NADH  (mitochondria)
   Genes: V3C99_002456 and V3C99_005832 and V3C99_013637
   Evidence: PMID 20195903, 20490924, 17143551

230. Trans-Tetradec-2-Enoyl Coenzyme A Reductase (MAR02183), EC 1.3.1.38
   myristoyl-CoA + NADP+ <-> (2E)-tetradecenoyl-CoA + H+ + NADPH  (mitochondria)
   Genes: V3C99_011064 or V3C99_011065
   Evidence: PMID 12654921

231. Fatty Acid Beta Oxidation (C14->C12), Mitochondrial (MAR05179)
   CoA + FAD + H2O + myristoyl-CoA + NAD+ -> acetyl-CoA + FADH2 + H+ + lauroyl-CoA + NADH  (mitochondria)
   Genes: V3C99_002456 and V3C99_005832 and V3C99_013637
   Evidence: PMID 20195903, 20490924, 17143551

232. Trans-Dodec-2-Enoyl Coenzyme A Reductase (MAR02149), EC 1.3.1.38
   lauroyl-CoA + NADP+ <-> (2E)-dodecenoyl-CoA + H+ + NADPH  (mitochondria)
   Genes: V3C99_011064 or V3C99_011065
   Evidence: PMID 12654921

233. Fatty Acid Beta Oxidation (C12->C10), Mitochondrial (MAR05095)
   CoA + FAD + H2O + lauroyl-CoA + NAD+ -> acetyl-CoA + decanoyl-CoA + FADH2 + H+ + NADH  (mitochondria)
   Genes: V3C99_000507 and V3C99_004001 and V3C99_018939
   Evidence: PMID 20195903, 20490924, 17143551

234. Trans-Dec-2-Enoyl Coenzyme A Reductase (MAR02187), EC 1.3.1.38
   decanoyl-CoA + NADP+ <-> (2E)-decenoyl-CoA + H+ + NADPH  (mitochondria)
   Genes: V3C99_011064 or V3C99_011065
   Evidence: PMID 12654921

235. Fatty Acid Beta Oxidation (C10:1->C8), Mitochondrial (MAR04967)
   (2E)-decenoyl-CoA + CoA + H2O + NAD+ -> acetyl-CoA + H+ + NADH + octanoyl-CoA  (mitochondria)
   Genes: V3C99_000507 and V3C99_004001 and V3C99_018939
   Evidence: PMID 20195903, 20490924, 17143551

236. Trans-Oct-2-Enoyl Coenzyme A Reductase (MAR02148), EC 1.3.1.38
   NADP+ + octanoyl-CoA <-> (2E)-octenoyl-CoA + H+ + NADPH  (mitochondria)
   Genes: V3C99_011064 or V3C99_011065
   Evidence: PMID 12654921

237. Fatty Acid Beta Oxidation (C8->C6), Mitochondrial (MAR06329)
   CoA + FAD + H2O + NAD+ + octanoyl-CoA -> acetyl-CoA + FADH2 + H+ + hexanoyl-CoA + NADH  (mitochondria)
   Genes: V3C99_000507 and V3C99_004001 and V3C99_018939
   Evidence: PMID 20195903, 20490924, 17143551

238. Fatty Acid Beta Oxidation (C10->Ohc10), Mitochondrial (MAR05019)
   decanoyl-CoA + FAD + H2O -> (S)-hydroxydecanoyl-CoA + FADH2  (mitochondria)
   Genes: V3C99_004001
   Evidence: PMID 1730577, 1912723, 7318031

239. Transport of (S)-3-Hydroxydecanoyl Coenzyme A from Mitochondria into the Cytosol (MAR06487)
   (S)-hydroxydecanoyl-CoA [mitochondria] <-> (S)-hydroxydecanoyl-CoA [cytosol]
   Genes: V3C99_005162
   Evidence: PMID 20511713, 11859412, 16908521, 8001684

240. Fatty Acid Beta Oxidation (C10->C8), Mitochondrial (MAR05024)
   CoA + decanoyl-CoA + FAD + H2O + NAD+ -> acetyl-CoA + FADH2 + H+ + NADH + octanoyl-CoA  (mitochondria)
   Genes: V3C99_000507 and V3C99_004001 and V3C99_018939
   Evidence: PMID 20195903, 20490924, 17143551

241. Fatty Acid Beta Oxidation (C12->Ohc12), Mitochondrial (MAR05098)
   FAD + H2O + lauroyl-CoA -> (S)-3-hydroxydodecanoyl-CoA + FADH2  (mitochondria)
   Genes: V3C99_004001
   Evidence: PMID 1730577

242. Transport of (S)-3-Hydroxydodecanoyl Coenzyme A from Mitochondria into the Cytosol (MAR06489)
   (S)-3-hydroxydodecanoyl-CoA [mitochondria] <-> (S)-3-hydroxydodecanoyl-CoA [cytosol]
   Genes: V3C99_005162
   Evidence: PMID 20511713, 11859412, 16908521, 8001684

243. Fatty Acid Beta Oxidation (C14->C14Oh), Mitochondrial (MAR05181)
   FAD + H2O + myristoyl-CoA -> (S)-3-hydroxytetradecanoyl-CoA + FADH2  (mitochondria)
   Genes: V3C99_005832 and V3C99_013637
   Evidence: PMID 11427448

244. Transport of (S)-3-Hydroxytetradecanoyl Coenzyme A from Mitochondria into the Cytosol (MAR06586)
   (S)-3-hydroxytetradecanoyl-CoA [mitochondria] <-> (S)-3-hydroxytetradecanoyl-CoA [cytosol]
   Genes: V3C99_005162
   Evidence: PMID 20511713, 11859412, 16908521, 8001684

245. Fatty Acid Beta Oxidation (C16->C16Oh), Mitochondrial (MAR05329)
   FAD + H2O + palmitoyl-CoA -> FADH2 + 3-Hydroxyhexadecanoyl Coenzyme A  (mitochondria)
   Genes: V3C99_005832 and V3C99_013637
   Evidence: PMID 9510849, 10657369

246. Transport of 3-Hydroxyhexadecanoylcoa from Mitochondria into the Cytosol (MAR06491)
   3-Hydroxyhexadecanoyl Coenzyme A [mitochondria] <-> 3-Hydroxyhexadecanoyl Coenzyme A [cytosol]
   Genes: V3C99_005162
   Evidence: PMID 20511713, 11859412, 16908521, 8001684